Arginine and proline metabolism in Candidatus Liberibacter africanus PTSAPSY
Subsystem of KBase model GCF_001021085.1, a genome-scale metabolic model of Candidatus Liberibacter africanus PTSAPSY. It holds 9 reactions and 4 genes.
The model file names no subsystems; reactions are grouped by the subsystem or pathway that their identifiers have in BiGG, VMH, KEGG or MetaCyc, so a group may be only a fragment of its pathway.

- L-Glutamate5-semialdehyde → H2O + H+ + 1-Pyrroline-5-carboxylate in the cytosol. L-glutamate 5-semialdehyde dehydratase (spontaneous), no gene assigned. KEGG R03314.
- NADPH + 2 H+ + 1-Pyrroline-5-carboxylate → NADP + L-Proline in the cytosol. L-Proline:NADP+ 5-oxidoreductase (EC 1.5.1.2), no gene assigned. KEGG R01251.
- 2-Oxoglutarate + N-Acetylornithine ⇌ L-Glutamate + 2-Acetamido-5-oxopentanoate in the cytosol. N2-Acetyl-L-ornithine:2-oxoglutarate aminotransferase (EC 2.6.1.11), encoded by G293_RS02950. KEGG R02283.
- Acetyl-CoA + L-Glutamate → CoA + H+ + N-Acetyl-L-glutamate in the cytosol. Acetyl-CoA:L-glutamate N-acetyltransferase (EC 2.3.1.1), encoded by G293_RS01260. KEGG R00259.
- L-Glutamate + N-Acetylornithine ⇌ Ornithine + N-Acetyl-L-glutamate in the cytosol. N2-Acetyl-L-ornithine:L-glutamate N-acetyltransferase (EC 2.3.1.35), encoded by G293_RS01260. KEGG R02282.
- Ornithine + Carbamoylphosphate → Phosphate + H+ + Citrulline in the cytosol. Carbamoyl-phosphate:L-ornithine carbamoyltransferase (EC 2.1.3.3), encoded by G293_RS02945. KEGG R01398.
- Ornithine + H+ → CO2 + Putrescine in the cytosol. L-ornithine carboxy-lyase (putrescine-forming) (EC 4.1.1.17), no gene assigned. KEGG R00670.
- ATP + N-Acetyl-L-glutamate → ADP + n-acetylglutamyl-phosphate in the cytosol. ATP:N-acetyl-L-glutamate 5-phosphotransferase (EC 2.7.2.8), no gene assigned. KEGG R02649.
- NADPH + H+ + n-acetylglutamyl-phosphate → NADP + Phosphate + 2-Acetamido-5-oxopentanoate in the cytosol. N-acetyl-L-glutamate-5-semialdehyde:NADP+ 5-oxidoreductase (phosphrylating) (EC 1.2.1.38), encoded by G293_RS01090. KEGG R03443.

Genes: G293_RS01260, G293_RS02950, G293_RS01090, G293_RS02945